Solute transport > carrier-mediated transport > APC superfamily > NCS-2 family > solute transporter (NAT)
Lotus japonicus, MapMan bin assignment (PLAZA 5.0)

Identifier: 24.2.3.3.2
Parent bin: Solute transport > carrier-mediated transport > APC superfamily > NCS-2 family

Genes assigned to this bin (14):
- Lj5g0020957
- LjContig00029g0013512
- Lj1g0005455
- Lj6g0014563
- Lj4g0012674
- Lj2g0009102
- Lj4g0009621
- Lj5g0006110
- Lj2g0003522
- Lj4g0005563
- Lj1g0006169
- Lj3g0008838
- Lj3g0011449
- Lj5g0007207
